A0A8I6G6W1
Organism: Rattus norvegicus (translated from human by orthology)
Evidence: text mining, prediction, high-throughput screens or automatic expansion of pathway diagrams; not curated as such by hand
Identifier: A0A8I6G6W1

Text-mined or predicted regulation:
1. A0A0G2JSI8 regulates transcription of A0A8I6G6W1 [HTRIdb, ReMap, DoRothEA confidence D; PMID 20610535]
2. Transcription factors without a cited paper, each regulates transcription of A0A8I6G6W1: A0A8I5ZMQ8, Egr1, Esr1, Fos, Gata3, Hnf4a, Prdm14, Runx1, Spi1, Tal1, Tfap2c [PAZAR, DoRothEA confidence D]; A0A8I6ADX8, A6HB98, A6HID6, A6JDG0, A6K7B1, Arnt, B0BMU5, Eomes, Esr2, Gata2, Nme2, Pdx1, Sox11 [ReMap, DoRothEA confidence D]; A6IHU9, Foxa1, Foxp1 [PAZAR, ReMap, DoRothEA confidence B]; Mafb [JASPAR, ReMap, DoRothEA confidence C]